Actg2
Organism: Rattus norvegicus (translated from human by orthology)
Identifier: P63269
Protein name: Actin, gamma-enteric smooth muscle

Regulation collected from pathway and interaction resources:
- Signalling regulators without a cited paper, each activates Actg2: A6JIQ4 [Wang]
- A6JIQ4 induces transcription of Actg2 [ExTRI, GOA, NTNU.Curated; PMID 10993896, 12450213, 12890560, 16814806, 18296735, 18496575, 19797053, 24106278, 24802754, 9473329]
- Nkx3-1 induces transcription of Actg2 [ExTRI, GOA, NTNU.Curated, SIGNOR, TRRUST, DoRothEA confidence D; PMID 10993896, 12450213, 16814806, 18296735, 18496575, 19797053]
- A0A8I5ZW83 represses transcription of Actg2 [ExTRI, NTNU.Curated; PMID 10954723, 16858008]
- Myocd induces transcription of Actg2 [GOA, NTNU.Curated, SIGNOR, TRRUST; PMID 19797053, 24106278]
- Smad3 (SMAD family member 3) induces transcription of Actg2 [ExTRI, GEREDB, NTNU.Curated; PMID 12702545, 20123992]
- B0BMU5 represses transcription of Actg2 [ExTRI, NTNU.Curated; PMID 21798248]
- Zeb1 (Zinc finger E-box-binding homeobox 1) induces transcription of Actg2 [ExTRI, NTNU.Curated; PMID 25082886]
- Binding partners, no direction known: Grb2 [DOMINO, SPIKE; PMID 12577067, 17145710]